# Valine, leucine and isoleucine degradation - Staphylococcus debuckii
KEGG pathway sdb00280
Organism: Staphylococcus debuckii (Prokaryotes > Bacteria > Bacilli > Staphylococcus)
Projected from a reference pathway through KEGG orthologs, so not all of it need apply to this organism.
Class: Metabolism > Amino acid metabolism

[Reactions]
* L-Leucine <=> 4-Methyl-2-oxopentanoate. L-Leucine + 2-Oxoglutarate <=> 4-Methyl-2-oxopentanoate + L-Glutamate (R01090, EC 2.6.1.42). Catalysed by branched-chain amino acid aminotransferase: CNQ82_12905.
* 4-Methyl-2-oxopentanoate + Thiamin diphosphate => 3-Methyl-1-hydroxybutyl-ThPP. 4-Methyl-2-oxopentanoate + Thiamin diphosphate <=> 3-Methyl-1-hydroxybutyl-ThPP + CO2 (R07601, EC 1.2.4.4). Catalysed by 2-oxoisovalerate dehydrogenase E1 component subunit alpha: CNQ82_07530; 2-oxoisovalerate dehydrogenase E1 component subunit beta: CNQ82_07525.
* 3-Methyl-1-hydroxybutyl-ThPP + Enzyme N6-(lipoyl)lysine <=> [Dihydrolipoyllysine-residue (2-methylpropanoyl)transferase] S-(3-methylbutanoyl)dihydrolipoyllysine + Thiamin diphosphate (R07602, EC 1.2.4.4). Catalysed by 2-oxoisovalerate dehydrogenase E1 component subunit alpha: CNQ82_07530; 2-oxoisovalerate dehydrogenase E1 component subunit beta: CNQ82_07525.
* [Dihydrolipoyllysine-residue (2-methylpropanoyl)transferase] S-(3-methylbutanoyl)dihydrolipoyllysine => 3-Methylbutanoyl-CoA + Enzyme N6-(dihydrolipoyl)lysine. 3-Methylbutanoyl-CoA + Enzyme N6-(dihydrolipoyl)lysine <=> CoA + [Dihydrolipoyllysine-residue (2-methylpropanoyl)transferase] S-(3-methylbutanoyl)dihydrolipoyllysine (R04097, EC 2.3.1.168). Catalysed by 2-oxoisovalerate dehydrogenase E2 component (dihydrolipoyl transacylase): CNQ82_07520.
* Enzyme N6-(dihydrolipoyl)lysine => Enzyme N6-(lipoyl)lysine. Enzyme N6-(dihydrolipoyl)lysine + NAD+ <=> Enzyme N6-(lipoyl)lysine + NADH + H+ (R07618, EC 1.8.1.4). Catalysed by dihydrolipoyl dehydrogenase: lpdA (CNQ82_02185), lpdA (CNQ82_05335), lpdA (CNQ82_07535).
* 3-Methyl-2-oxobutanoic acid + Thiamin diphosphate => 2-Methyl-1-hydroxypropyl-ThPP. 3-Methyl-2-oxobutanoic acid + Thiamin diphosphate <=> 2-Methyl-1-hydroxypropyl-ThPP + CO2 (R07599, EC 1.2.4.4). Catalysed by 2-oxoisovalerate dehydrogenase E1 component subunit alpha: CNQ82_07530; 2-oxoisovalerate dehydrogenase E1 component subunit beta: CNQ82_07525.
* 2-Methyl-1-hydroxypropyl-ThPP + Enzyme N6-(lipoyl)lysine <=> [Dihydrolipoyllysine-residue (2-methylpropanoyl)transferase] S-(2-methylpropanoyl)dihydrolipoyllysine + Thiamin diphosphate (R07600, EC 1.2.4.4). Catalysed by 2-oxoisovalerate dehydrogenase E1 component subunit alpha: CNQ82_07530; 2-oxoisovalerate dehydrogenase E1 component subunit beta: CNQ82_07525.
* (S)-3-Methyl-2-oxopentanoic acid + Thiamin diphosphate => 2-Methyl-1-hydroxybutyl-ThPP. (S)-3-Methyl-2-oxopentanoic acid + Thiamin diphosphate <=> 2-Methyl-1-hydroxybutyl-ThPP + CO2 (R07603, EC 1.2.4.4). Catalysed by 2-oxoisovalerate dehydrogenase E1 component subunit alpha: CNQ82_07530; 2-oxoisovalerate dehydrogenase E1 component subunit beta: CNQ82_07525.
* Enzyme N6-(lipoyl)lysine + 2-Methyl-1-hydroxybutyl-ThPP => [Dihydrolipoyllysine-residue (2-methylpropanoyl)transferase] S-(2-methylbutanoyl)dihydrolipoyllysine + Thiamin diphosphate. 2-Methyl-1-hydroxybutyl-ThPP + Enzyme N6-(lipoyl)lysine <=> [Dihydrolipoyllysine-residue (2-methylpropanoyl)transferase] S-(2-methylbutanoyl)dihydrolipoyllysine + Thiamin diphosphate (R07604, EC 1.2.4.4). Catalysed by 2-oxoisovalerate dehydrogenase E1 component subunit alpha: CNQ82_07530; 2-oxoisovalerate dehydrogenase E1 component subunit beta: CNQ82_07525.
* [Dihydrolipoyllysine-residue (2-methylpropanoyl)transferase] S-(2-methylbutanoyl)dihydrolipoyllysine => (S)-2-Methylbutanoyl-CoA + Enzyme N6-(dihydrolipoyl)lysine. (S)-2-Methylbutanoyl-CoA + Enzyme N6-(dihydrolipoyl)lysine <=> CoA + [Dihydrolipoyllysine-residue (2-methylpropanoyl)transferase] S-(2-methylbutanoyl)dihydrolipoyllysine (R03174, EC 2.3.1.168). Catalysed by 2-oxoisovalerate dehydrogenase E2 component (dihydrolipoyl transacylase): CNQ82_07520.
* 2-Methylacetoacetyl-CoA => Propanoyl-CoA + Acetyl-CoA. Propanoyl-CoA + Acetyl-CoA <=> CoA + 2-Methylacetoacetyl-CoA (R00927, EC 2.3.1.16). Catalysed by acetyl-CoA acyltransferase: CNQ82_01345.
* Acetyl-CoA <=> Acetoacetyl-CoA. 2 Acetyl-CoA <=> CoA + Acetoacetyl-CoA (R00238, EC 2.3.1.16, 2.3.1.9). Catalysed by acetyl-CoA C-acetyltransferase: CNQ82_03100, CNQ82_11410; acetyl-CoA acyltransferase: CNQ82_01345.
* Acetyl-CoA + Acetoacetyl-CoA => (S)-3-Hydroxy-3-methylglutaryl-CoA. (S)-3-Hydroxy-3-methylglutaryl-CoA + CoA <=> Acetyl-CoA + H2O + Acetoacetyl-CoA (R01978, EC 2.3.3.10). Catalysed by hydroxymethylglutaryl-CoA synthase: CNQ82_11415.
* [Dihydrolipoyllysine-residue (2-methylpropanoyl)transferase] S-(2-methylpropanoyl)dihydrolipoyllysine => 2-Methylpropanoyl-CoA + Enzyme N6-(dihydrolipoyl)lysine. 2-Methylpropanoyl-CoA + Enzyme N6-(dihydrolipoyl)lysine <=> CoA + [Dihydrolipoyllysine-residue (2-methylpropanoyl)transferase] S-(2-methylpropanoyl)dihydrolipoyllysine (R02662, EC 2.3.1.168). Catalysed by 2-oxoisovalerate dehydrogenase E2 component (dihydrolipoyl transacylase): CNQ82_07520.
* (S)-Methylmalonate semialdehyde => Methylmalonate. (S)-Methylmalonate semialdehyde + NAD+ + H2O <=> Methylmalonate + NADH + H+ (R03869, EC 1.2.1.3). Catalysed by aldehyde dehydrogenase (NAD+): CNQ82_03035, CNQ82_10045.
* L-Valine <=> 3-Methyl-2-oxobutanoic acid. L-Valine + 2-Oxoglutarate <=> 3-Methyl-2-oxobutanoic acid + L-Glutamate (R01214, EC 2.6.1.42). Catalysed by branched-chain amino acid aminotransferase: CNQ82_12905.
* L-Isoleucine <=> (S)-3-Methyl-2-oxopentanoic acid. L-Isoleucine + 2-Oxoglutarate <=> (S)-3-Methyl-2-oxopentanoic acid + L-Glutamate (R02199, EC 2.6.1.42). Catalysed by branched-chain amino acid aminotransferase: CNQ82_12905.
* L-3-Aminoisobutanoate <=> (S)-Methylmalonate semialdehyde. L-3-Aminoisobutanoate + 2-Oxoglutarate <=> (S)-Methylmalonate semialdehyde + L-Glutamate (R04188, EC 2.6.1.22). Catalysed by 4-aminobutyrate aminotransferase / (S)-3-amino-2-methylpropionate transaminase / 5-aminovalerate transaminase: gabT (CNQ82_01560).
